# Other glycan degradation - Hymenobacter yonginensis
KEGG pathway hyk00511
Organism: Hymenobacter yonginensis (Prokaryotes > Bacteria > Bacteroidota > Hymenobacter)
Genes are placed on KEGG's reference pathway by orthology. The organism may not use every step.
Class: Metabolism > Glycan biosynthesis and metabolism

Genes
  O9Z63_11925: family 20 glycosylhydrolase [K12373; EC 3.2.1.52]
  O9Z63_03585: glycoside hydrolase family 30 protein [K01201; EC 3.2.1.45]
  O9Z63_03590: glucosylceramidase [K01201; EC 3.2.1.45]
  O9Z63_03595: glucosylceramidase [K01201; EC 3.2.1.45]
